A KEGG organism pathway
Organism: Coregonus clupeaformis (lake whitefish) (Eukaryotes > Animals > Fishes > other Teleostei)
Genes are placed on KEGG's reference pathway by orthology. The organism may not use every step.

## Reaction sequence 1
1) UDP-N-acetyl-alpha-D-glucosamine => N-Acetyl-D-mannosamine. UDP-N-acetyl-alpha-D-glucosamine + H2O <=> N-Acetyl-D-mannosamine + UDP (R00414, EC 3.2.1.183). Catalysed by bifunctional UDP-N-acetylglucosamine 2-epimerase / N-acetylmannosamine kinase: gne (121535759).
2) N-Acetyl-D-mannosamine => N-Acetyl-D-mannosamine 6-phosphate. ATP + N-Acetyl-D-mannosamine <=> ADP + N-Acetyl-D-mannosamine 6-phosphate (R02705, EC 2.7.1.60). Catalysed by bifunctional UDP-N-acetylglucosamine 2-epimerase / N-acetylmannosamine kinase: gne.
3) N-Acetyl-D-mannosamine 6-phosphate <=> N-Acetylneuraminate 9-phosphate. N-Acetylneuraminate 9-phosphate + Orthophosphate <=> N-Acetyl-D-mannosamine 6-phosphate + Phosphoenolpyruvate + H2O (R04435, EC 2.5.1.56, 2.5.1.57). Catalysed by sialic acid synthase: 121534521, 121535761, 121535762.
4) N-Acetylneuraminate 9-phosphate => N-Acetylneuraminate. N-Acetylneuraminate 9-phosphate + H2O <=> N-Acetylneuraminate + Orthophosphate (R01805, EC 3.1.3.29). Catalysed by N-acylneuraminate-9-phosphatase: 121569075.
5) N-Acetylneuraminate <=> CMP-N-acetylneuraminate. CTP + N-Acetylneuraminate <=> Diphosphate + CMP-N-acetylneuraminate (R01117, EC 2.7.7.43). Catalysed by N-acylneuraminate/3-deoxy-D-glycero-D-galacto-nononate cytidylyltransferase: 121535763, 121557235, 121557236, 121561191.
6) CMP-N-acetylneuraminate => CMP-N-glycoloylneuraminate. CMP-N-acetylneuraminate + 2 Ferrocytochrome b5 + Oxygen + 2 H+ <=> CMP-N-glycoloylneuraminate + 2 Ferricytochrome b5 + H2O (R01115, EC 1.14.18.2). Catalysed by CMP-N-acetylneuraminate monooxygenase: 121543913.

## Reaction sequence 2
1) GDP-mannose => GDP-4-dehydro-6-deoxy-D-mannose. GDP-mannose <=> GDP-4-dehydro-6-deoxy-D-mannose + H2O (R00888, EC 4.2.1.47). Catalysed by GDPmannose 4,6-dehydratase: gmds (121533885).
2) GDP-4-dehydro-6-deoxy-D-mannose => GDP-L-fucose. GDP-L-fucose + NADP+ <=> GDP-4-dehydro-6-deoxy-D-mannose + NADPH + H+ (R05692, EC 1.1.1.271). Catalysed by GDP-L-fucose synthase: 121532809, 121540491, 121550421, 121550618, 121550621, 121551352, 121568821.

## Further reactions
* UDP-glucose => UDP-glucuronate. UDP-glucose + H2O + 2 NAD+ <=> UDP-glucuronate + 2 NADH + 2 H+ (R00286, EC 1.1.1.22). Catalysed by UDPglucose 6-dehydrogenase: 121541948, ugdh (121562672), 121579581.
* dTDP-glucose => dTDP-4-oxo-6-deoxy-D-glucose. dTDP-glucose <=> dTDP-4-oxo-6-deoxy-D-glucose + H2O (R06513, EC 4.2.1.46). Catalysed by dTDP-glucose 4,6-dehydratase: 121558693.
* D-Mannose 6-phosphate => 3-Deoxy-D-glycero-D-galacto-non-2-ulopyranosonate 9-phosphate. Phosphoenolpyruvate + D-Mannose 6-phosphate + H2O <=> 3-Deoxy-D-glycero-D-galacto-non-2-ulopyranosonate 9-phosphate + Orthophosphate (R11439, EC 2.5.1.132). Catalysed by sialic acid synthase: 121534521, 121535761, 121535762.
* 3-Deoxy-D-glycero-D-galacto-non-2-ulopyranosonate => CMP-3-deoxy-D-glycero-D-galacto-non-2-ulopyranosonate. CTP + 3-Deoxy-D-glycero-D-galacto-non-2-ulopyranosonate <=> Diphosphate + CMP-3-deoxy-D-glycero-D-galacto-non-2-ulopyranosonate (R11441, EC 2.7.7.92). Catalysed by N-acylneuraminate/3-deoxy-D-glycero-D-galacto-nononate cytidylyltransferase: 121535763, 121557235, 121557236, 121561191.
* D-Mannose 1-phosphate <=> GDP-mannose. GTP + D-Mannose 1-phosphate <=> Diphosphate + GDP-mannose (R00885, EC 2.7.7.13). Catalysed by mannose-1-phosphate guanylyltransferase: 121536672, 121551597, gmppb (121577902).
* Ferrocytochrome b5 + N-Acetylneuraminate => Ferricytochrome b5 + N-Glycoloyl-neuraminate. N-Acetylneuraminate + 2 Ferrocytochrome b5 + Oxygen + 2 H+ <=> N-Glycoloyl-neuraminate + 2 Ferricytochrome b5 + H2O (R01803, EC 1.14.18.2). Catalysed by CMP-N-acetylneuraminate monooxygenase: 121543913.
* N-Glycoloyl-neuraminate <=> CMP-N-glycoloylneuraminate. CTP + N-Glycoloyl-neuraminate <=> Diphosphate + CMP-N-glycoloylneuraminate (R04215, EC 2.7.7.43). Catalysed by N-acylneuraminate/3-deoxy-D-glycero-D-galacto-nononate cytidylyltransferase: 121535763, 121557235, 121557236, 121561191.
* Ferricytochrome b5 => Ferrocytochrome b5. NADH + 2 Ferricytochrome b5 <=> NAD+ + 2 Ferrocytochrome b5 + H+ (R00100, EC 1.6.2.2). Catalysed by cytochrome-b5 reductase: 121543031, 121575135, 121576920, 121577812, 121579053, 121586007, 123482488.
* N-Acetylneuraminate => N-Acetyl-D-mannosamine. N-Acetylneuraminate <=> N-Acetyl-D-mannosamine + Pyruvate (R01811, EC 4.1.3.3). Catalysed by N-acetylneuraminate lyase: 121533474.
* D-Glucose 1-phosphate <=> UDP-glucose. UTP + D-Glucose 1-phosphate <=> Diphosphate + UDP-glucose (R00289, EC 2.7.7.9). Catalysed by UTP--glucose-1-phosphate uridylyltransferase: 121533179, ugp2b (121552197).
* N-Acetyl-alpha-D-glucosamine 1-phosphate => UDP-N-acetyl-alpha-D-glucosamine. UTP + N-Acetyl-alpha-D-glucosamine 1-phosphate <=> Diphosphate + UDP-N-acetyl-alpha-D-glucosamine (R00416, EC 2.7.7.23). Catalysed by UDP-N-acetylglucosamine/UDP-N-acetylgalactosamine diphosphorylase: 121533940, 121540133, uap1l1 (121582070).

## Compounds on the reference map, across all species
UDP-glucose; UDP-N-acetyl-alpha-D-glucosamine; GDP-mannose; D-Glucose 1-phosphate; CMP-N-acetylneuraminate; UDP-glucuronate; D-Ribulose 5-phosphate; UDP-N-acetyl-D-galactosamine; N-Acetylneuraminate; D-Mannose 6-phosphate; GDP-L-fucose; CDP-glucose; D-Mannose 1-phosphate; N-Acetyl-D-mannosamine; dTDP-4-dehydro-beta-L-rhamnose; dTDP-glucose; Ferricytochrome b5; Ferrocytochrome b5; D-Arabinose 5-phosphate; UDP-N-acetyl-D-mannosamine; 3-Deoxy-D-manno-octulosonate; CDP-4-dehydro-6-deoxy-D-glucose; GDP-4-dehydro-6-deoxy-D-mannose; CDP-abequose; UDP-L-rhamnose; UDP-L-iduronate; GDP-6-deoxy-D-talose; GDP-6-deoxy-D-mannose; dTDP-6-deoxy-beta-L-talose; dTDP-L-rhamnose; N-Glycoloyl-neuraminate; CDP-3,6-dideoxy-D-glucose; CDP-3,6-dideoxy-D-mannose; CMP-N-glycoloylneuraminate; UDP-4-dehydro-6-deoxy-D-glucose; CMP-3-deoxy-D-manno-octulosonate; N-Acetyl-D-mannosamine 6-phosphate; dTDP-4-amino-4,6-dideoxy-D-glucose; CDP-4-dehydro-3,6-dideoxy-D-glucose; dTDP-4-amino-4,6-dideoxy-D-galactose; 3-Deoxy-D-manno-octulosonate 8-phosphate; N-Acetyl-alpha-D-glucosamine 1-phosphate; UDP-N-acetyl-2-amino-2-deoxy-D-glucuronate; UDP-2-acetamido-4-dehydro-2,6-dideoxyglucose; UDP-2-acetamido-4-amino-2,4,6-trideoxy-alpha-D-glucose; Sedoheptulose 7-phosphate; dTDP-4-acetamido-4,6-dideoxy-D-glucose; UDP-N-acetyl-D-mannosaminouronate; N-Acetylneuraminate 9-phosphate; ADP-D-glycero-beta-D-manno-heptose; ADP-L-glycero-beta-D-manno-heptose; dTDP-D-fucose; D-glycero-beta-D-manno-Heptose 7-phosphate; D-glycero-beta-D-manno-Heptose 1-phosphate; D-glycero-beta-D-manno-Heptose 1,7-bisphosphate; dTDP-4-oxo-6-deoxy-D-glucose; dTDP-3-oxo-6-deoxy-D-glucose; dTDP-3-amino-3,6-dideoxy-D-glucose; UDP-N-acetyl-D-galactosaminuronic acid; UDP-L-Ara4N; UDP-L-Ara4FN; UDP-L-Ara4O; Undecaprenyl phosphate alpha-L-Ara4FN; Undecaprenyl phosphate alpha-L-Ara4N; CDP-4-dehydro-3,6-dideoxy-D-glucose epimer; CDP-ascarylose; UDP-4-keto-rhamnose; UDP-2,3-diacetamido-2,3-dideoxy-alpha-D-glucuronate; UDP-2,3-diacetamido-2,3-dideoxy-alpha-D-mannuronate; UDP-2-acetamido-2,6-dideoxy-beta-L-arabino-hexos-4-ulose; D-glycero-alpha-D-manno-Heptose 7-phosphate; D-glycero-alpha-D-manno-Heptose 1,7-bisphosphate; D-glycero-alpha-D-manno-Heptose 1-phosphate; GDP-D-glycero-alpha-D-manno-heptose; dTDP-3-amino-3,6-dideoxy-alpha-D-galactopyranose; dTDP-3-dehydro-6-deoxy-alpha-D-galactopyranose; UDP-4-amino-4,6-dideoxy-N-acetyl-beta-L-altrosamine; UDP-2,4-bis(acetamido)-2,4,6-trideoxy-beta-L-altropyranose; 2,4-Bis(acetamido)-2,4,6-trideoxy-beta-L-altropyranose; Pseudaminic acid; CMP-pseudaminic acid; dTDP-3-acetamido-3,6-dideoxy-alpha-D-galactopyranose; UDP-N,N'-diacetylbacillosamine; UDP-2-acetamido-3-amino-2,3-dideoxy-alpha-D-glucuronate; UDP-2-acetamido-2-deoxy-alpha-D-ribo-hex-3-uluronate; dTDP-4-acetamido-4,6-dideoxy-alpha-D-galactose; N,N'-Diacetyllegionaminate; CMP-N,N'-diacetyllegionaminate; 2,4-Diacetamido-2,4,6-trideoxy-D-mannopyranose; GDP-4-dehydro-3,6-dideoxy-alpha-D-mannose; GDP-beta-L-colitose; GDP-4-amino-4,6-dideoxy-alpha-D-mannose; GDP-4-acetamido-4,6-dideoxy-alpha-D-mannose; dTDP-alpha-D-fucofuranose; UDP-2-acetamido-2,6-dideoxy-beta-L-talose; UDP-2-acetamido-2,6-dideoxy-beta-L-lyxo-4-hexulose; UDP-N-acetyl-beta-L-fucosamine; 3-Deoxy-D-glycero-D-galacto-non-2-ulopyranosonate; 3-Deoxy-D-glycero-D-galacto-non-2-ulopyranosonate 9-phosphate; CMP-3-deoxy-D-glycero-D-galacto-non-2-ulopyranosonate; UDP-2-acetamido-2-deoxy-alpha-D-galacturonamide; UDP-2,3-dideoxy-2-acetamido-3-acetamidino-alpha-D-mannuronic acid; UDP-2-acetamido-4-(D-alanylamino)-2,4,6-trideoxy-alpha-D-glucopyranose; UDP-2-acetamido-4-(D-alanylamino)-2,4,6-trideoxy-alpha-D-mannopyranose; 2-Acetamido-4-(D-alanylamino)-2,4,6-trideoxy-D-mannopyranose; 5-N-Acetyl-7-N-(D-alanyl)-legionaminic acid; CMP-5-N-acetyl-7-N-(D-alanyl)-legionaminic acid; UDP-2,4-diacetamido-2,4,6-trideoxy-beta-L-idose; UDP-2,4-diacetamido-2,4,6-trideoxy-beta-L-gulose; 2,4-Diacetamido-2,4,6-trideoxy-beta-L-gulose; 5,7-Diacetamido-3,5,7,9-tetradeoxy-L-glycero-D-galacto-non-2-ulosonic acid; CMP-5,7-diacetamido-3,5,7,9-tetradeoxy-L-glycero-D-galacto-non-2-ulosonic acid; dTDP-3-acetamido-3,6-dideoxy-alpha-D-glucose; UDP-2-acetamido-2,6-dideoxy-alpha-D-galactose; UDP-2-acetamido-2,6-dideoxy-alpha-D-glucose; UDP-2,6-dideoxy-2-acetamidino-beta-L-galactose; UDP-4-amino-4,6-dideoxy-N-acetyl-beta-L-idosamine; GDP-N-formyl-alpha-D-perosamine; UDP-2-acetamido-4-amino-2,4,6-trideoxy-D-galactose; UDP-2-acetamido-2-deoxy-L-altruronic acid; UDP-N-acetyl-alpha-D-xylosamine; UDP-yelosamine

Name of this pathway: O-Antigen nucleotide sugar biosynthesis - Coregonus clupeaformis (lake whitefish)
KEGG pathway cclu00541
Class: Metabolism > Glycan biosynthesis and metabolism

## Modules complete in this genome
* CMP-Neu5Ac/Neu5Gc biosynthesis, animals, UDP-GlcNAc => CMP-Neu5Ac => CMP-Neu5Gc (M00955)
* GDP-L-Fuc biosynthesis, GDP-Man => GDP-L-Fuc (M01016)

## Related pathways
* Pentose phosphate pathway; Fructose and mannose metabolism; Amino sugar and nucleotide sugar metabolism
